A KEGG organism pathway
Organism: Selenomonas timonae (Prokaryotes > Bacteria > other Bacillota > Selenomonas)
The steps and any description are KEGG's general ones. This genome's genes are matched to them by orthology.
Only part of this genome's gene assignments is listed here.

Reactions
  2,5-Diamino-6-(5-phospho-D-ribosylamino)pyrimidin-4(3H)-one => 5-Amino-6-(5'-phosphoribosylamino)uracil. 2,5-Diamino-6-(5-phospho-D-ribosylamino)pyrimidin-4(3H)-one + H2O <=> 5-Amino-6-(5'-phosphoribosylamino)uracil + Ammonia (R03459, EC 3.5.4.26). Catalysed by diaminohydroxyphosphoribosylaminopyrimidine deaminase / 5-amino-6-(5-phosphoribosylamino)uracil reductase: ribD (H1B31_05230).
  5-Amino-6-(5'-phosphoribosylamino)uracil => 5-Amino-6-(5'-phospho-D-ribitylamino)uracil. 5-Amino-6-(5'-phospho-D-ribitylamino)uracil + NADP+ <=> 5-Amino-6-(5'-phosphoribosylamino)uracil + NADPH + H+ (R03458, EC 1.1.1.193). Catalysed by diaminohydroxyphosphoribosylaminopyrimidine deaminase / 5-amino-6-(5-phosphoribosylamino)uracil reductase: ribD.
  Prenol => Dimethylallyl phosphate. Prenol + ATP <=> Dimethylallyl phosphate + ADP (R12897, EC 2.7.1.-). Catalysed by hydroxyethylthiazole kinase: thiM (H1B31_01860).

The pathway described above: Riboflavin metabolism - Selenomonas timonae
KEGG pathway stim00740
Class: Metabolism > Metabolism of cofactors and vitamins
